Pathway: Chloroalkane and chloroalkene degradation - Cellvibrio sp. PSBB006
KEGG pathway cell00625
Organism: Cellvibrio sp. PSBB006 (Prokaryotes > Bacteria > other Gammaproteobacteria > Cellvibrio)
The steps and any description are KEGG's general ones. This genome's genes are matched to them by orthology.
Class: Metabolism > Xenobiotics biodegradation and metabolism

[Reactions]
trans-3-Chloro-2-propene-1-ol => trans-3-Chloroallyl aldehyde. trans-3-Chloro-2-propene-1-ol + NAD+ <=> trans-3-Chloroallyl aldehyde + NADH + H+ (R05233, EC 1.1.1.1). Catalysed by S-(hydroxymethyl)glutathione dehydrogenase / alcohol dehydrogenase: CBR65_17075.
cis-3-Chloro-2-propene-1-ol => cis-3-Chloroallyl aldehyde. cis-3-Chloro-2-propene-1-ol + NAD+ <=> cis-3-Chloroallyl aldehyde + NADH + H+ (R05234, EC 1.1.1.1). Catalysed by S-(hydroxymethyl)glutathione dehydrogenase / alcohol dehydrogenase: CBR65_17075.
